A KEGG organism pathway
Organism: Leptospira kmetyi (Prokaryotes > Bacteria > Spirochaetota > Leptospira)
Projected from a reference pathway through KEGG orthologs, so not all of it need apply to this organism.

Reaction sequence 1
(1) alpha-D-Glucose => alpha-D-Glucose 6-phosphate. ATP + alpha-D-Glucose <=> ADP + alpha-D-Glucose 6-phosphate (R01786, EC 2.7.1.2). Catalysed by glucokinase: EFP84_06365.
(2) alpha-D-Glucose 6-phosphate <=> D-Fructose 6-phosphate (R13199, EC 5.3.1.9). Catalysed by glucose-6-phosphate isomerase: EFP84_08300.
(3) D-Fructose 6-phosphate => D-Fructose 1,6-bisphosphate. ATP + D-Fructose 6-phosphate <=> ADP + D-Fructose 1,6-bisphosphate (R00756, EC 2.7.1.11). Catalysed by 6-phosphofructokinase 1: EFP84_20730, EFP84_18540.
(4) D-Fructose 1,6-bisphosphate <=> Glycerone phosphate + D-Glyceraldehyde 3-phosphate (R01068, EC 4.1.2.13). Catalysed by fructose-bisphosphate aldolase, class I: EFP84_17815.
(5) Glycerone phosphate <=> D-Glyceraldehyde 3-phosphate. D-Glyceraldehyde 3-phosphate <=> Glycerone phosphate (R01015, EC 5.3.1.1). Catalysed by triosephosphate isomerase (TIM): EFP84_18315.
(6) D-Glyceraldehyde 3-phosphate <=> 3-Phospho-D-glyceroyl phosphate. D-Glyceraldehyde 3-phosphate + Orthophosphate + NAD+ <=> 3-Phospho-D-glyceroyl phosphate + NADH + H+ (R01061, EC 1.2.1.12). Catalysed by glyceraldehyde 3-phosphate dehydrogenase (phosphorylating): gap (EFP84_18325).
(7) 3-Phospho-D-glyceroyl phosphate <=> 3-Phospho-D-glycerate. ATP + 3-Phospho-D-glycerate <=> ADP + 3-Phospho-D-glyceroyl phosphate (R01512, EC 2.7.2.3). Catalysed by phosphoglycerate kinase: EFP84_18320.
(8) 3-Phospho-D-glycerate <=> 2-Phospho-D-glycerate. 2-Phospho-D-glycerate <=> 3-Phospho-D-glycerate (R01518, EC 5.4.2.11, 5.4.2.12). Catalysed by 2,3-bisphosphoglycerate-independent phosphoglycerate mutase: EFP84_09180; 2,3-bisphosphoglycerate-dependent phosphoglycerate mutase: EFP84_20175.
(9) 2-Phospho-D-glycerate <=> Phosphoenolpyruvate. 2-Phospho-D-glycerate <=> Phosphoenolpyruvate + H2O (R00658, EC 4.2.1.11). Catalysed by enolase 1/2/3: EFP84_02980.
(10) Phosphoenolpyruvate => Pyruvate. ATP + Pyruvate <=> ADP + Phosphoenolpyruvate (R00200, EC 2.7.1.40). Catalysed by pyruvate kinase: pyk (EFP84_16435), pyk (EFP84_19745).

Reaction sequence 2
(1) Oxaloacetate => Phosphoenolpyruvate. ATP + Oxaloacetate <=> ADP + Phosphoenolpyruvate + CO2 (R00341, EC 4.1.1.49). Catalysed by phosphoenolpyruvate carboxykinase (ATP): pckA (EFP84_09870).
(2) Phosphoenolpyruvate <=> 2-Phospho-D-glycerate. Reaction R00658 (EFP84_02980), as in step 9 of reaction sequence 1.
(3) 2-Phospho-D-glycerate <=> 3-Phospho-D-glycerate. Reaction R01518 (EFP84_09180, EFP84_20175), as in step 8 of reaction sequence 1.
(4) 3-Phospho-D-glycerate <=> 3-Phospho-D-glyceroyl phosphate. Reaction R01512 (EFP84_18320), as in step 7 of reaction sequence 1.
(5) 3-Phospho-D-glyceroyl phosphate <=> D-Glyceraldehyde 3-phosphate. Reaction R01061 (gap), as in step 6 of reaction sequence 1.
(6) D-Glyceraldehyde 3-phosphate <=> Glycerone phosphate. Reaction R01015 (EFP84_18315), as in step 5 of reaction sequence 1.
(7) Glycerone phosphate + D-Glyceraldehyde 3-phosphate <=> D-Fructose 1,6-bisphosphate. Reaction R01068 (EFP84_17815), as in step 4 of reaction sequence 1.
(8) D-Fructose 1,6-bisphosphate => D-Fructose 6-phosphate. D-Fructose 1,6-bisphosphate + H2O <=> D-Fructose 6-phosphate + Orthophosphate (R00762, EC 3.1.3.11). Catalysed by fructose-1,6-bisphosphatase I: EFP84_01670.

Reaction sequence 3
(1) Pyruvate + Thiamin diphosphate => 2-(alpha-Hydroxyethyl)thiamine diphosphate. Pyruvate + Thiamin diphosphate <=> 2-(alpha-Hydroxyethyl)thiamine diphosphate + CO2 (R00014, EC 1.2.4.1). Catalysed by pyruvate dehydrogenase E1 component subunit alpha: pdhA (EFP84_00820); pyruvate dehydrogenase E1 component subunit beta: EFP84_00815.
(2) 2-(alpha-Hydroxyethyl)thiamine diphosphate + Enzyme N6-(lipoyl)lysine <=> [Dihydrolipoyllysine-residue acetyltransferase] S-acetyldihydrolipoyllysine + Thiamin diphosphate (R03270, EC 1.2.4.1). Catalysed by pyruvate dehydrogenase E1 component subunit alpha: pdhA; pyruvate dehydrogenase E1 component subunit beta: EFP84_00815.
(3) [Dihydrolipoyllysine-residue acetyltransferase] S-acetyldihydrolipoyllysine <=> Acetyl-CoA + Enzyme N6-(dihydrolipoyl)lysine. Acetyl-CoA + Enzyme N6-(dihydrolipoyl)lysine <=> CoA + [Dihydrolipoyllysine-residue acetyltransferase] S-acetyldihydrolipoyllysine (R02569, EC 2.3.1.12). Catalysed by pyruvate dehydrogenase E2 component (dihydrolipoyllysine-residue acetyltransferase): EFP84_00810.
- Alternative to steps 1-3: Pyruvate => Acetyl-CoA. Pyruvate + CoA + NAD+ <=> Acetyl-CoA + CO2 + NADH + H+ (R00209, EC 1.2.1.104). Catalysed by pyruvate dehydrogenase E1 component subunit alpha: pdhA; pyruvate dehydrogenase E1 component subunit beta: EFP84_00815; dihydrolipoyl dehydrogenase: lpdA (EFP84_16200), lpdA (EFP84_04070); pyruvate dehydrogenase E2 component (dihydrolipoyllysine-residue acetyltransferase): EFP84_00810.
(4) Enzyme N6-(dihydrolipoyl)lysine <=> Enzyme N6-(lipoyl)lysine. Enzyme N6-(dihydrolipoyl)lysine + NAD+ <=> Enzyme N6-(lipoyl)lysine + NADH + H+ (R07618, EC 1.8.1.4). Catalysed by dihydrolipoyl dehydrogenase: lpdA.

Further reactions
- beta-D-Glucose => beta-D-Glucose 6-phosphate. ATP + beta-D-Glucose <=> ADP + beta-D-Glucose 6-phosphate (R01600, EC 2.7.1.2). Catalysed by glucokinase: EFP84_06365.
- alpha-D-Glucose 6-phosphate <=> beta-D-Glucose 6-phosphate (R02739, EC 5.3.1.9). Catalysed by glucose-6-phosphate isomerase: EFP84_08300.
- alpha-D-Glucose 6-phosphate <=> beta-D-Fructose 6-phosphate (R02740, EC 5.3.1.9). Catalysed by glucose-6-phosphate isomerase: EFP84_08300.
- Acetate => Acetyl-CoA. ATP + Acetate + CoA <=> AMP + Diphosphate + Acetyl-CoA (R00235, EC 6.2.1.1). Catalysed by acetyl-CoA synthetase: acs (EFP84_10460).
- Acetaldehyde <=> Acetate. Acetaldehyde + NAD+ + H2O <=> Acetate + NADH + H+ (R00710, EC 1.2.1.3). Catalysed by aldehyde dehydrogenase (NAD+): EFP84_06865.
- D-Glucose 1-phosphate <=> alpha-D-Glucose 6-phosphate (R00959, EC 5.4.2.2). Catalysed by phosphoglucomutase: EFP84_01385.

The pathway described above: Glycolysis / Gluconeogenesis - Leptospira kmetyi
KEGG pathway lkm00010
Class: Metabolism > Carbohydrate metabolism

Glycolysis is the process of converting glucose into pyruvate and generating small amounts of ATP (energy) and NADH (reducing power). It is a central pathway that produces important precursor metabolites: six-carbon compounds of glucose-6P and fructose-6P and three-carbon compounds of glycerone-P, glyceraldehyde-3P, glycerate-3P, phosphoenolpyruvate, and pyruvate. Acetyl-CoA, another important precursor metabolite, is produced by oxidative decarboxylation of pyruvate. When the enzyme genes of this pathway are examined in completely sequenced genomes, the reaction steps of three-carbon compounds from glycerone-P to pyruvate form a conserved core module, which is found in almost all organisms and which sometimes contains operon structures in bacterial genomes. Gluconeogenesis is a synthesis pathway of glucose from noncarbohydrate precursors. It is essentially a reversal of glycolysis with minor variations of alternative paths.

Modules complete in this genome
- Glycolysis, core module involving three-carbon compounds (M00002)
- Gluconeogenesis, oxaloacetate => fructose-6P (M00003)
- Glycolysis (Embden-Meyerhof pathway), glucose => pyruvate (M00001)
- Pyruvate oxidation, pyruvate => acetyl-CoA (M00307)
